Organism: Homo sapiens
Evidence: text mining, prediction, high-throughput screens or automatic expansion of pathway diagrams; not curated as such by hand

Text-mined or predicted regulation:
1. Transcription factors without a cited paper, each regulates transcription of [this gene product]: CEBPA, CTCF, E2F1, EGR1, ESR1, ETS1, FOXA1, GATA3, HNF4A, RUNX1, SOX2, STAT1, TFAP2C [PAZAR, DoRothEA confidence D]

Intercellular roles and location: intracellular, plasma membrane transmembrane, transmembrane

Target: TEX29
Identifier: Q8N6K0
Protein name: Testis-expressed protein 29